FMN biosynthesis in Thetidibacter halocola

Class: Cofactor biosynthesis. Proteins placed by automatic annotation (unreviewed entries).

Sub-pathway: FMN from riboflavin (ATP route)
Step 1 of 1: riboflavin kinase (EC 2.7.1.26); FAD synthase (EC 2.7.7.2). Genes: KB874_15645 (A0A8J8B7V1)
  riboflavin + ATP = FMN + ADP + H(+) [RHEA:14357]
  FMN + ATP + H(+) = FAD + diphosphate [RHEA:17237]
